# Pantothenate and CoA biosynthesis - Nonlabens ponticola
KEGG pathway noj00770
Organism: Nonlabens ponticola (Prokaryotes > Bacteria > Bacteroidota > Nonlabens)
Genes are placed on KEGG's reference pathway by orthology. The organism may not use every step.
Only part of this genome's gene assignments is listed here.
Class: Metabolism > Metabolism of cofactors and vitamins

Reactions
* 3-Methyl-2-oxobutanoic acid => 2-Dehydropantoate. 5,10-Methylenetetrahydrofolate + 3-Methyl-2-oxobutanoic acid + H2O <=> Tetrahydrofolate + 2-Dehydropantoate (R01226, EC 2.1.2.11). Catalysed by 3-methyl-2-oxobutanoate hydroxymethyltransferase: panB (EJ995_09900).
* L-Valine <=> 3-Methyl-2-oxobutanoic acid. L-Valine + 2-Oxoglutarate <=> 3-Methyl-2-oxobutanoic acid + L-Glutamate (R01214, EC 2.6.1.42). Catalysed by branched-chain amino acid aminotransferase: EJ995_09870.
* 3-Aminopropanal => beta-Alanine. 3-Aminopropanal + NAD+ + H2O <=> beta-Alanine + NADH + H+ (R00904, EC 1.2.1.3). Catalysed by aldehyde dehydrogenase (NAD+): EJ995_08290.
